AGORA2 Mycobacterium avium 104: Transport, extracellular
Organism: Mycobacterium avium 104
105 reactions and 64 genes.
Reactions are grouped by the subsystem they have in other AGORA2 strains.

reaction | equation | compartment | EC | gene rule | PMID
5-aminosalicylic acid permease | 5-Aminosalicylic Acid (Mesalamine) [extracellular] <=> 5-Aminosalicylic Acid (Mesalamine) [cytoplasm] | several | - | - | -
Transport of 4-Aminobutyrate  via Proton Symport, Reversible | 4-Aminobutanoate [extracellular] + proton [extracellular] <=> 4-Aminobutanoate [cytoplasm] + proton [cytoplasm] | several | - | MAV_RS22220 | -
N-Acetyl-5-Aminosalicylic Acid permease | N-Acetyl-5-Aminosalicylic Acid [cytoplasm] <=> N-Acetyl-5-Aminosalicylic Acid [extracellular] | several | - | - | -
Acetaldehyde Reversible Transport | Acetaldehyde [extracellular] <=> Acetaldehyde [cytoplasm] | several | - | - | -
N-Acetylisoniazid permease | N-Acetylisoniazid [cytoplasm] <=> N-Acetylisoniazid [extracellular] | several | - | - | -
acetate transporter | Acetate [extracellular] <=> Acetate [cytoplasm] | several | - | - | -
L-alanyl-L-aspartate transport via ABC system | L-alanyl-L-aspartate [extracellular] + ATP [cytoplasm] + Water [cytoplasm] => ADP [cytoplasm] + L-alanyl-L-aspartate [cytoplasm] + proton [cytoplasm] + hydrogenphosphate [cytoplasm] | several | - | MAV_RS06870 or MAV_RS02235 or MAV_RS06860 | -
L-alanyl-L-glutamine transport via ABC system | L-alanyl-L-glutamine [extracellular] + ATP [cytoplasm] + Water [cytoplasm] => ADP [cytoplasm] + L-alanyl-L-glutamine [cytoplasm] + proton [cytoplasm] + hydrogenphosphate [cytoplasm] | several | - | MAV_RS06870 or MAV_RS02235 or MAV_RS06860 | -
L-alanyl-L-glutamate transport via ABC system | L-alanyl-L-glutamate [extracellular] + ATP [cytoplasm] + Water [cytoplasm] => ADP [cytoplasm] + L-alanyl-L-glutamate [cytoplasm] + proton [cytoplasm] + hydrogenphosphate [cytoplasm] | several | - | MAV_RS06870 or MAV_RS02235 or MAV_RS06860 | -
L-alanylglycine transport via ABC system | L-alanylglycine [extracellular] + ATP [cytoplasm] + Water [cytoplasm] => ADP [cytoplasm] + L-alanylglycine [cytoplasm] + proton [cytoplasm] + hydrogenphosphate [cytoplasm] | several | - | MAV_RS06870 or MAV_RS02235 or MAV_RS06860 | -
L-alanyl-L-histidine transport via ABC system | L-alanyl-L-histidine [extracellular] + ATP [cytoplasm] + Water [cytoplasm] => ADP [cytoplasm] + L-alanyl-L-histidine [cytoplasm] + proton [cytoplasm] + hydrogenphosphate [cytoplasm] | several | - | MAV_RS06870 or MAV_RS02235 or MAV_RS06860 | -
L-alanyl-L-leucine transport via ABC system | L-alanyl-L-leucine [extracellular] + ATP [cytoplasm] + Water [cytoplasm] => ADP [cytoplasm] + L-alanyl-L-leucine [cytoplasm] + proton [cytoplasm] + hydrogenphosphate [cytoplasm] | several | - | MAV_RS06870 or MAV_RS02235 or MAV_RS06860 | -
L-alanyl-L-threonine transport via ABC system | L-alanyl-L-threonine [extracellular] + ATP [cytoplasm] + Water [cytoplasm] => ADP [cytoplasm] + L-alanyl-L-threonine [cytoplasm] + proton [cytoplasm] + hydrogenphosphate [cytoplasm] | several | - | MAV_RS06870 or MAV_RS02235 or MAV_RS06860 | -
L-arabinose transport via ABC system | L-arabinose [extracellular] + ATP [cytoplasm] + Water [cytoplasm] => ADP [cytoplasm] + L-arabinose [cytoplasm] + proton [cytoplasm] + hydrogenphosphate [cytoplasm] | several | 3.6.3.17 | unknown genes and MAV_RS09985 | -
arsenite transport via diffusion | arsenite [extracellular] <=> arsenite [cytoplasm] | several | - | MAV_RS02780 | -
Arsenate transport via permease | arsenate [extracellular] <=> arsenate [cytoplasm] | several | - | MAV_RS02780 | -
butanesulfonate transport via ABC system | ATP [cytoplasm] + butanesulfonate [extracellular] + Water [cytoplasm] => ADP [cytoplasm] + butanesulfonate [cytoplasm] + proton [cytoplasm] + hydrogenphosphate [cytoplasm] | several | - | (MAV_RS11600 or MAV_RS00685) and (MAV_RS00680 or MAV_RS11595) and (MAV_RS11590 or MAV_RS00690) | -
Benzamide transport via proton symport | Benzamide [extracellular] + proton [extracellular] <=> Benzamide [cytoplasm] + proton [cytoplasm] | several | - | - | -
beta-glucuronidase reaction product export Benzoate | benzoate [cytoplasm] => benzoate [extracellular] | several | - | - | -
Calcium transport via proton antiport, irreversible | calcium(2+) [extracellular] + proton [cytoplasm] => calcium(2+) [cytoplasm] + proton [extracellular] | several | - | MAV_RS15175 | -
cadmium transport out via ABC system | ATP [cytoplasm] + Cadmium [cytoplasm] + Water [cytoplasm] => ADP [cytoplasm] + Cadmium [extracellular] + proton [cytoplasm] + hydrogenphosphate [cytoplasm] | several | 3.6.3.3, 3.6.3.46 | MAV_RS25165 | -
cadmium transport out via antiport, reversible | Cadmium [cytoplasm] + proton [extracellular] + potassium [extracellular] <=> Cadmium [extracellular] + proton [cytoplasm] + potassium [cytoplasm] | several | - | MAV_RS22975 or MAV_RS17015 | -
potassium transport via uniport reversible (facilitated diffusion) | potassium [extracellular] <=> potassium [cytoplasm] | several | - | - | -
potassium proton antiporter irreversible | proton [extracellular] + potassium [cytoplasm] => proton [cytoplasm] + potassium [extracellular] | several | - | MAV_RS17155 or MAV_RS17150 | -
H+/K+ Gastric/Non-Gastric P-ATPase And ABC ATPase | ATP [cytoplasm] + Water [cytoplasm] + potassium [extracellular] => ADP [cytoplasm] + proton [extracellular] + potassium [cytoplasm] + hydrogenphosphate [cytoplasm] | several | 3.6.3.10, 3.6.3.12 | MAV_RS05605 or MAV_RS05610 or MAV_RS05600 | -
Zinc transport out via antiport | proton [extracellular] + potassium [extracellular] + Zinc [cytoplasm] <=> proton [cytoplasm] + potassium [cytoplasm] + Zinc [extracellular] | several | - | MAV_RS22975 or MAV_RS17015 | -
zinc transport via ABC system | ATP [cytoplasm] + Water [cytoplasm] + Zinc [extracellular] => ADP [cytoplasm] + proton [cytoplasm] + hydrogenphosphate [cytoplasm] + Zinc [cytoplasm] | several | 3.6.3.5 | MAV_RS02800 and MAV_RS02805 and MAV_RS02795 | -
L-cysteinylglycine transport via ABC system | ATP [cytoplasm] + L-cysteinylglycine [extracellular] + Water [cytoplasm] => ADP [cytoplasm] + L-cysteinylglycine [cytoplasm] + proton [cytoplasm] + hydrogenphosphate [cytoplasm] | several | - | MAV_RS06870 or MAV_RS02235 or MAV_RS06860 | -
CO2 Transporter via Diffusion | Carbon dioxide [extracellular] <=> Carbon dioxide [cytoplasm] | several | - | - | -
cobalt transport in/out via permease (no H+) | Co2+ [cytoplasm] <=> Co2+ [extracellular] | several | - | MAV_RS06615 | -
M-diaminopimelic acid ABC transport | meso-2,6-Diaminoheptanedioate [extracellular] + ATP [cytoplasm] + Water [cytoplasm] => meso-2,6-Diaminoheptanedioate [cytoplasm] + ADP [cytoplasm] + proton [cytoplasm] + hydrogenphosphate [cytoplasm] | several | - | - | -
Gemcitabine (2,2-difluorodeoxycytidine) Purine nucleoside ABC transporter | ATP [cytoplasm] + Gemcitabine [extracellular] + Water [cytoplasm] => ADP [cytoplasm] + Gemcitabine [cytoplasm] + proton [cytoplasm] + hydrogenphosphate [cytoplasm] | several | - | - | -
2,2-Difluorodeoxyuridine export | 2,2-Difluorodeoxyuridine [cytoplasm] => 2,2-Difluorodeoxyuridine [extracellular] | several | - | - | -
2,3-dihydroxicinnamic acid transport in via proton symport reversible | 2,3-dihydroxicinnamic acid [extracellular] + proton [extracellular] <=> 2,3-dihydroxicinnamic acid [cytoplasm] + proton [cytoplasm] | several | - | - | -
3-(2,3-Dihydroxyphenyl)propanoate transport in via proton symport reversible | 3-(2,3-Dihydroxyphenyl)propanoate [extracellular] + proton [extracellular] <=> 3-(2,3-Dihydroxyphenyl)propanoate [cytoplasm] + proton [cytoplasm] | several | - | - | -
ethanesulfonate transport via ABC system | ATP [cytoplasm] + ethanesulfonate [extracellular] + Water [cytoplasm] => ADP [cytoplasm] + ethanesulfonate [cytoplasm] + proton [cytoplasm] + hydrogenphosphate [cytoplasm] | several | - | (MAV_RS11600 or MAV_RS00685) and (MAV_RS11590 or MAV_RS00690) and (MAV_RS11595 or MAV_RS00680) | -
ethanol reversible transport via proton symport | Ethanol [extracellular] + proton [extracellular] <=> Ethanol [cytoplasm] + proton [cytoplasm] | several | - | - | -
iron (III) transport via ABC system | ATP [cytoplasm] + Fe3+ [extracellular] + Water [cytoplasm] => ADP [cytoplasm] + Fe3+ [cytoplasm] + proton [cytoplasm] + hydrogenphosphate [cytoplasm] | several | 3.6.3.30 | - | -
iron III transport | Fe3+ [extracellular] => Fe3+ [cytoplasm] | several | - | MAV_RS11840 and MAV_RS11845 | -
iron (III) dicitrate transport via ABC system | ATP [cytoplasm] + 2 Citrate [extracellular] + Fe3+ [extracellular] + Water [cytoplasm] => ADP [cytoplasm] + 2 Citrate [cytoplasm] + Fe3+ [cytoplasm] + proton [cytoplasm] + hydrogenphosphate [cytoplasm] | several | - | MAV_RS18735 | -
Folate Transport via Proton Symport | Folate [extracellular] + proton [extracellular] <=> Folate [cytoplasm] + proton [cytoplasm] | several | - | - | -
formate transport in via proton symport | Formate [extracellular] + proton [extracellular] <=> Formate [cytoplasm] + proton [cytoplasm] | several | - | MAV_RS11870 | -
Glycoaldehydye reversible transport | glycolaldehyde [extracellular] <=> glycolaldehyde [cytoplasm] | several | - | - | -
D-glucose transport via ABC system | ATP [cytoplasm] + D-glucose [extracellular] + Water [cytoplasm] => ADP [cytoplasm] + D-glucose [cytoplasm] + proton [cytoplasm] + hydrogenphosphate [cytoplasm] | several | 3.6.3.17 | unknown gene and MAV_RS09985 and unknown gene | -
L-glutamine transport via ABC system | ATP [cytoplasm] + L-glutamine [extracellular] + Water [cytoplasm] => ADP [cytoplasm] + L-glutamine [cytoplasm] + proton [cytoplasm] + hydrogenphosphate [cytoplasm] | several | 3.6.3.21 | unknown genes and MAV_RS22830 | -
Glycyl-L-asparagine transport via ABC system | ATP [cytoplasm] + Glycyl-L-asparagine [extracellular] + Water [cytoplasm] => ADP [cytoplasm] + Glycyl-L-asparagine [cytoplasm] + proton [cytoplasm] + hydrogenphosphate [cytoplasm] | several | - | MAV_RS06870 or MAV_RS02235 or MAV_RS06860 | -
Glycyl-L-aspartate transport via ABC system | ATP [cytoplasm] + Glycyl-L-aspartate [extracellular] + Water [cytoplasm] => ADP [cytoplasm] + Glycyl-L-aspartate [cytoplasm] + proton [cytoplasm] + hydrogenphosphate [cytoplasm] | several | - | MAV_RS06870 or MAV_RS02235 or MAV_RS06860 | -
Glycine betaine transport via ABC system | ATP [cytoplasm] + glycine betaine [extracellular] + Water [cytoplasm] => ADP [cytoplasm] + glycine betaine [cytoplasm] + proton [cytoplasm] + hydrogenphosphate [cytoplasm] | several | - | MAV_RS01525 or MAV_RS01520 or MAV_RS01535 | -
sn-Glycerol 3-phosphate transport via ABC system | ATP [cytoplasm] + Glycerol 3-phosphate [extracellular] + Water [cytoplasm] => ADP [cytoplasm] + Glycerol 3-phosphate [cytoplasm] + proton [cytoplasm] + hydrogenphosphate [cytoplasm] | several | 3.6.3.20 | MAV_RS11815 | -
Gly-Cys ABC transporter | ATP [cytoplasm] + Gly-Cys [extracellular] + Water [cytoplasm] => ADP [cytoplasm] + Gly-Cys [cytoplasm] + proton [cytoplasm] + hydrogenphosphate [cytoplasm] | several | - | MAV_RS06870 or MAV_RS02235 or MAV_RS06860 | -
Glycerol Transport via Channel | Glycerol [cytoplasm] <=> Glycerol [extracellular] | several | - | - | -
Glycyl-L-glutamine transport via ABC system | ATP [cytoplasm] + Glycyl-L-glutamine [extracellular] + Water [cytoplasm] => ADP [cytoplasm] + Glycyl-L-glutamine [cytoplasm] + proton [cytoplasm] + hydrogenphosphate [cytoplasm] | several | - | MAV_RS06870 or MAV_RS02235 or MAV_RS06860 | -
Glycyl-L-glutamate transport via ABC system | ATP [cytoplasm] + Glycyl-L-glutamate [extracellular] + Water [cytoplasm] => ADP [cytoplasm] + Glycyl-L-glutamate [cytoplasm] + proton [cytoplasm] + hydrogenphosphate [cytoplasm] | several | - | MAV_RS06870 or MAV_RS02235 or MAV_RS06860 | -
Transport of Glycylleucine by the Apical Pept1 Amino Acid Transporters | Glycylleucine [extracellular] + proton [extracellular] => Glycylleucine [cytoplasm] + proton [cytoplasm] | several | - | MAV_RS06870 or MAV_RS02235 or MAV_RS06860 | -
Glycyl-L-methionine transport via ABC system | ATP [cytoplasm] + Glycyl-L-methionine [extracellular] + Water [cytoplasm] => ADP [cytoplasm] + Glycyl-L-methionine [cytoplasm] + proton [cytoplasm] + hydrogenphosphate [cytoplasm] | several | - | MAV_RS06870 or MAV_RS02235 or MAV_RS06860 | -
Glycyl-L-phenylalanine transport via ABC system | ATP [cytoplasm] + Glycylphenylalanine [extracellular] + Water [cytoplasm] => ADP [cytoplasm] + Glycylphenylalanine [cytoplasm] + proton [cytoplasm] + hydrogenphosphate [cytoplasm] | several | - | MAV_RS06870 or MAV_RS02235 or MAV_RS06860 | -
Glycyl-L-proline transport via ABC system | ATP [cytoplasm] + Glycylproline [extracellular] + Water [cytoplasm] => ADP [cytoplasm] + Glycylproline [cytoplasm] + proton [cytoplasm] + hydrogenphosphate [cytoplasm] | several | - | MAV_RS06870 or MAV_RS02235 or MAV_RS06860 | -
Glycyl-L-tyrosine transport via ABC system | ATP [cytoplasm] + Glycyl-L-tyrosine [extracellular] + Water [cytoplasm] => ADP [cytoplasm] + Glycyl-L-tyrosine [cytoplasm] + proton [cytoplasm] + hydrogenphosphate [cytoplasm] | several | - | MAV_RS06870 or MAV_RS02235 or MAV_RS06860 | -
H2O Transport via Diffusion | Water [extracellular] <=> Water [cytoplasm] | several | - | - | -
h2s transport (diffusion) | Hydrogen sulfide [extracellular] <=> Hydrogen sulfide [cytoplasm] | several | - | - | -
Heme transport via ABC system | ATP [cytoplasm] + Water [cytoplasm] + Protoheme [extracellular] => ADP [cytoplasm] + proton [cytoplasm] + Protoheme [cytoplasm] + hydrogenphosphate [cytoplasm] | several | 3.6.3.41 | - | -
hexanesulfonate transport via ABC system | ATP [cytoplasm] + Water [cytoplasm] + hexanesulfonate [extracellular] => ADP [cytoplasm] + proton [cytoplasm] + hexanesulfonate [cytoplasm] + hydrogenphosphate [cytoplasm] | several | - | (MAV_RS11590 or MAV_RS00690) and (MAV_RS00680 or MAV_RS11595) and (MAV_RS11600 or MAV_RS00685) | -
Mercury (Hg+2) ABC transporter | ATP [cytoplasm] + Water [cytoplasm] + Hg2+ [cytoplasm] => ADP [cytoplasm] + proton [cytoplasm] + Hg2+ [extracellular] + hydrogenphosphate [cytoplasm] | several | - | MAV_RS25165 | -
isethionate transport via ABC system | ATP [cytoplasm] + Water [cytoplasm] + Isethionic acid [extracellular] => ADP [cytoplasm] + proton [cytoplasm] + Isethionic acid [cytoplasm] + hydrogenphosphate [cytoplasm] | several | - | (MAV_RS11590 or MAV_RS00690) and (MAV_RS00680 or MAV_RS11595) and (MAV_RS00685 or MAV_RS11600) | -
Isoniazid permease | Isoniazid [extracellular] <=> Isoniazid [cytoplasm] | several | - | - | -
L-cysteate transport via ABC system | L-cysteate(1-) [extracellular] + ATP [cytoplasm] + Water [cytoplasm] => L-cysteate(1-) [cytoplasm] + ADP [cytoplasm] + proton [cytoplasm] + hydrogenphosphate [cytoplasm] | several | - | (MAV_RS11590 or MAV_RS00690) and (MAV_RS11595 or MAV_RS00680) and (MAV_RS00685 or MAV_RS11600) | -
maltohexaose transport via ABC system | ATP [cytoplasm] + Water [cytoplasm] + Maltohexaose [extracellular] => ADP [cytoplasm] + proton [cytoplasm] + Maltohexaose [cytoplasm] + hydrogenphosphate [cytoplasm] | several | - | MAV_RS06595 or MAV_RS06600 or MAV_RS06605 or MAV_RS06590 | -
Maltotriose transport via ABC system | ATP [cytoplasm] + Water [cytoplasm] + maltotriose [extracellular] => ADP [cytoplasm] + proton [cytoplasm] + maltotriose [cytoplasm] + hydrogenphosphate [cytoplasm] | several | 3.6.3 | MAV_RS06605 and MAV_RS06600 and MAV_RS06595 and MAV_RS06590 | -
maltose transport via ABC system | ATP [cytoplasm] + Water [cytoplasm] + Maltose [extracellular] => ADP [cytoplasm] + proton [cytoplasm] + Maltose [cytoplasm] + hydrogenphosphate [cytoplasm] | several | 3.6.3.19 | MAV_RS06605 or (MAV_RS09985 and unknown genes or (MAV_RS06595 and MAV_RS06600 and MAV_RS06590) | -
L-methionyl-L-alanine transport via ABC system | ATP [cytoplasm] + Water [cytoplasm] + L-methionyl-L-alanine [extracellular] => ADP [cytoplasm] + proton [cytoplasm] + L-methionyl-L-alanine [cytoplasm] + hydrogenphosphate [cytoplasm] | several | - | MAV_RS06870 or MAV_RS02235 or MAV_RS06860 | -
Menaquinone secretion (menaquinone 7) | Menaquinone 7 [extracellular] => Menaquinone 7 [cytoplasm] | several | - | - | -
Menaquinone Secretion/ Uptake (Menaquinone 8) | Menaquinone 8 [cytoplasm] <=> Menaquinone 8 [extracellular] | several | - | - | -
manganese transport in via proton symport | proton [extracellular] + Mn2+ [extracellular] => proton [cytoplasm] + Mn2+ [cytoplasm] | several | - | MAV_RS05000 or MAV_RS24940 or MAV_RS10120 or MAV_RS21955 | -
MOPS transport via ABC system | ATP [cytoplasm] + Water [cytoplasm] + 3-(n-Morpholino)Propanesulfonic Acid [extracellular] => ADP [cytoplasm] + proton [cytoplasm] + 3-(n-Morpholino)Propanesulfonic Acid [cytoplasm] + hydrogenphosphate [cytoplasm] | several | - | (MAV_RS00685 or MAV_RS11600) and (MAV_RS00680 or MAV_RS11595) and (MAV_RS00690 or MAV_RS11590) | -
methanesulfonate transport via ABC system (periplasm) | ATP [cytoplasm] + Water [cytoplasm] + methanesulfonate [extracellular] => ADP [cytoplasm] + proton [cytoplasm] + methanesulfonate [cytoplasm] + hydrogenphosphate [cytoplasm] | several | - | (MAV_RS00680 or MAV_RS11595) and (MAV_RS11590 or MAV_RS00690) and (MAV_RS11600 or MAV_RS00685) | -
Sodium Proton Antiporter (H:Na Is 1:1) | proton [extracellular] + Sodium [cytoplasm] <=> proton [cytoplasm] + Sodium [extracellular] | several | - | WP_009976383.1 or MAV_RS16705 or WP_033722750.1 or MAV_RS10230 or (unknown gene and (WP_009976383.1 or MAV_RS16705 or WP_033722750.1 or MAV_RS10230)) | -
Transport of Ammonium ion | Ammonium [extracellular] <=> Ammonium [cytoplasm] | several | 3.2.1.18 | - | -
nickel transport via ABC system | ATP [cytoplasm] + Water [cytoplasm] + nickel [extracellular] => ADP [cytoplasm] + proton [cytoplasm] + nickel [cytoplasm] + hydrogenphosphate [cytoplasm] | several | 3.6.3.24 | MAV_RS17775 | -
nitrite transport in via proton symport, reversible | proton [extracellular] + Nitrite [extracellular] <=> proton [cytoplasm] + Nitrite [cytoplasm] | several | - | MAV_RS11870 or MAV_RS23525 or MAV_RS09925 or MAV_RS23550 | -
nitrate transport in via proton symport | proton [extracellular] + Nitrate [extracellular] => proton [cytoplasm] + Nitrate [cytoplasm] | several | - | MAV_RS23550 or MAV_RS09925 or MAV_RS23525 | -
O2 transport in via diffusion | O2 [extracellular] => O2 [cytoplasm] | several | - | - | -
Lead (Pb+2) ABC transporter | ATP [cytoplasm] + Water [cytoplasm] + Lead [cytoplasm] => ADP [cytoplasm] + proton [cytoplasm] + Lead [extracellular] + hydrogenphosphate [cytoplasm] | several | - | MAV_RS25165 | -
phosphate transport via ABC system | ATP [cytoplasm] + Water [cytoplasm] + hydrogenphosphate [extracellular] => ADP [cytoplasm] + proton [cytoplasm] + 2 hydrogenphosphate [cytoplasm] | several | 3.6.3.27 | (MAV_RS20340 or MAV_RS21405 or MAV_RS05015) and MAV_RS03690 and MAV_RS05020 and (MAV_RS05025 or MAV_RS03685) | -
Transport of Orthophosphate | proton [extracellular] + hydrogenphosphate [extracellular] <=> proton [cytoplasm] + hydrogenphosphate [cytoplasm] | several | 3.2.1.18 | MAV_RS22095 | -
Diphosphate exporter | Diphosphate [cytoplasm] => Diphosphate [extracellular] | several | - | MAV_RS22095 | -
L-proline transport via ABC system | ATP [cytoplasm] + Water [cytoplasm] + L-proline [extracellular] => ADP [cytoplasm] + proton [cytoplasm] + hydrogenphosphate [cytoplasm] + L-proline [cytoplasm] | several | - | MAV_RS01525 or MAV_RS01520 | -
L-serine reversible transport via proton symport | proton [extracellular] + L-serine [extracellular] <=> proton [cytoplasm] + L-serine [cytoplasm] | several | - | - | -
spermidine transport via ABC system | ATP [cytoplasm] + Water [cytoplasm] + Spermidine [extracellular] => ADP [cytoplasm] + proton [cytoplasm] + hydrogenphosphate [cytoplasm] + Spermidine [cytoplasm] | several | 3.6.3.31 | - | -
succinate transport via proton symport | proton [extracellular] + Succinate [extracellular] <=> proton [cytoplasm] + Succinate [cytoplasm] | several | - | - | -
sulfoacetate transport via ABC system | ATP [cytoplasm] + Water [cytoplasm] + sulfoacetate [extracellular] => ADP [cytoplasm] + proton [cytoplasm] + hydrogenphosphate [cytoplasm] + sulfoacetate [cytoplasm] | several | - | (MAV_RS11590 or MAV_RS00690) and (MAV_RS11595 or MAV_RS00680) and (MAV_RS00685 or MAV_RS11600) | -
sulfate transport via ABC system | ATP [cytoplasm] + Water [cytoplasm] + sulfate [extracellular] => ADP [cytoplasm] + proton [cytoplasm] + hydrogenphosphate [cytoplasm] + sulfate [cytoplasm] | several | 3.6.3.25 | MAV_RS08535 and MAV_RS08540 and MAV_RS08545 and MAV_RS08550 | -
taurine transport via ABC system | ATP [cytoplasm] + Water [cytoplasm] + Taurine [extracellular] => ADP [cytoplasm] + proton [cytoplasm] + hydrogenphosphate [cytoplasm] + Taurine [cytoplasm] | several | 3.6.3.36 | (MAV_RS11600 or MAV_RS00685) and (MAV_RS00690 or MAV_RS11590) and (MAV_RS00680 or MAV_RS11595) | -
L-tryptophan reversible transport via proton symport | proton [extracellular] + L-tryptophan [extracellular] <=> proton [cytoplasm] + L-tryptophan [cytoplasm] | several | - | - | -
thiosulfate transport via ABC system | ATP [cytoplasm] + Water [cytoplasm] + thiosulfate(2-) [extracellular] => ADP [cytoplasm] + proton [cytoplasm] + hydrogenphosphate [cytoplasm] + thiosulfate(2-) [cytoplasm] | several | 3.6.3.25 | MAV_RS08535 or MAV_RS08550 | -
Major Facilitator(MFS) TCDB:2.A.1.14.6 | Chloride [extracellular] <=> Chloride [cytoplasm] | several | - | MAV_RS23635 | -
7-Aminoclonazepam transport, reversible, hypothetical reaction | 7-Aminoclonazepam [extracellular] <=> 7-Aminoclonazepam [cytoplasm] | several | - | - | -
7-Amino Nitrozepam transport, reversible, hypothetical reaction | 7-Amino Nitrozepam [extracellular] <=> 7-Amino Nitrozepam [cytoplasm] | several | - | - | -
Chloramphenicol transport, reversible, hypothetical reaction | Chloramphenicol [extracellular] <=> Chloramphenicol [cytoplasm] | several | - | - | -
Clonazepam transport, reversible, hypothetical reaction | Clonazepam [extracellular] <=> Clonazepam [cytoplasm] | several | - | - | -
Nitrosochloramphenicol transport, reversible, hypothetical reaction | Nitrosochloramphenicol [extracellular] <=> Nitrosochloramphenicol [cytoplasm] | several | - | - | -
Nitrazepam transport, reversible, hypothetical reaction | Nitrazepam, Benzalin, Neozepam [extracellular] <=> Nitrazepam, Benzalin, Neozepam [cytoplasm] | several | - | - | -
Copper transport via ABC system | ATP [cytoplasm] + Cu2+ [extracellular] + Water [cytoplasm] => ADP [cytoplasm] + Cu2+ [cytoplasm] + proton [cytoplasm] + hydrogenphosphate [cytoplasm] | several | 3.6.3.4 | MAV_RS25165 | -
Copper export via ATPase | ATP [cytoplasm] + Cu2+ [cytoplasm] + Water [cytoplasm] => ADP [cytoplasm] + Cu2+ [extracellular] + proton [cytoplasm] + hydrogenphosphate [cytoplasm] | several | 3.6.3, 3.6.3.4 | MAV_RS25165 | -
magnesium transport via ABC system | ATP [cytoplasm] + Water [cytoplasm] + magnesium [extracellular] => ADP [cytoplasm] + proton [cytoplasm] + magnesium [cytoplasm] + hydrogenphosphate [cytoplasm] | several | 3.6.3.2 | - | -
magnesium transport in/out via permease (no H+) | magnesium [cytoplasm] <=> magnesium [extracellular] | several | - | WP_009975580.1 or MAV_RS06615 | -